AMP biosynthesis via salvage pathway in Microcystis aeruginosa NIES-843

Class: Purine metabolism. Proteins placed by automatic annotation (unreviewed entries).

Sub-pathway: AMP from ADP
Step 1 of 1: adenylate kinase (EC 2.7.4.3). Genes: adk (MAE_57240, B0JHY4)
  AMP + ATP = 2 ADP [RHEA:12973]
